Acetyl-CoA biosynthesis in Lachnoanaerobaculum umeaense

Class: Metabolic intermediate biosynthesis. Proteins placed by automatic annotation (unreviewed entries).

Sub-pathway: acetyl-CoA from acetate
Step 1 of 2: acetate kinase (EC 2.7.2.1). Genes: ackA (D4A81_02640, A0A385PXP5)
  acetate + ATP = acetyl phosphate + ADP [RHEA:11352]
